One subsystem of AGORA2 Clostridium cellobioparum DSM 1351, a genome-scale metabolic model of Clostridium cellobioparum DSM 1351, version 2.01: 19 reactions and 38 genes.

- D-Fructose 1-phosphate <=> Dihydroxyacetone phosphate + D-Glyceraldehyde in the cytosol. D-Fructose 1-Phosphate D-Glyceraldehyde-3-Phosphate-Lyase (EC 4.1.2.13), encoded by g.240320.CDS.4623 or g.240320.CDS.4605 or g.240320.CDS.4204 or g.240320.CDS.874. Rhea 30854; KEGG R02568; MetaNetX MNXR99460.
- L-Fuculose 1-phosphate <=> Dihydroxyacetone phosphate + (S)-lactaldehyde in the cytosol. L-fuculose 1-phosphate aldolase (EC 4.1.2.17), encoded by g.240320.CDS.927. MetaNetX MNXR82812.
- L-Rhamnulose 1-phosphate <=> Dihydroxyacetone phosphate + (S)-lactaldehyde in the cytosol. Rhamnulose-1-phosphate aldolase (EC 4.1.2.19), encoded by g.240320.CDS.1181. MetaNetX MNXR84117.
- ATP + D-Glyceraldehyde => ADP + Glyceraldehyde 3-phosphate + H+ in the cytosol. Triokinase (EC 2.7.1.28), encoded by g.240320.CDS.4451 or g.240320.CDS.1249 or g.240320.CDS.1675. KEGG R01059; MetaNetX MNXR104940.
- L-fucose <=> L-fuculose in the cytosol. L-fucose isomerase (EC 5.3.1.25), encoded by g.240320.CDS.816. MetaNetX MNXR2192.
- ATP + L-fucose => ADP + L-Fucose 1-phosphate + H+ in the cytosol. Fucokinase (EC 2.7.1.52), encoded by g.240320.CDS.4459. MetaNetX MNXR99595.
- ATP + D-Mannose => ADP + H+ + D-Mannose 6-phosphate in the cytosol. Hexokinase (D-Mannose:ATP) (EC 2.7.1.1, 2.7.1.7), no gene assigned. Rhea 11031; KEGG R01326; MetaNetX MNXR95795.
- D-Mannose 6-phosphate <=> D-Fructose 6-phosphate in the cytosol. Mannose-6-Phosphate Isomerase (EC 5.3.1.8), encoded by (g.240320.CDS.3761 or g.240320.CDS.454 or g.240320.CDS.4530) or g.240320.CDS.2790. KEGG R01819; MetaNetX MNXR101382.
- D-Mannose 1-phosphate <=> D-Mannose 6-phosphate in the cytosol. Phosphomannomutase (EC 5.4.2.8), encoded by g.240320.CDS.1299 or g.240320.CDS.525 or g.240320.CDS.4507. Rhea 11143; KEGG R01818; MetaNetX MNXR101729.
- GTP + H+ + D-Mannose 1-phosphate => GDP-alpha-D-mannose(2-) + Diphosphate in the cytosol. mannose-1-phosphate guanylyltransferase (EC 2.7.7.13), encoded by (g.240320.CDS.525 or g.240320.CDS.4507) or (g.240320.CDS.525 or g.240320.CDS.4507). Rhea 15232; KEGG R00885; MetaNetX MNXR101375.
- GDP-alpha-D-mannose(2-) => GDP-4-dehydro-6-deoxy-alpha-D-mannose(2-) + H2O in the cytosol. GDP-D-Mannose Dehydratase (EC 4.2.1.47), encoded by g.240320.CDS.3036. Rhea 23823; KEGG R00888; MetaNetX MNXR100377.
- GDP-4-dehydro-6-deoxy-alpha-D-mannose(2-) + H+ + NADPH => GDP-L-fucose(2-) + NADP+ in the cytosol. GDP-L-Fucose Synthase (EC 1.1.1.271), encoded by g.240320.CDS.3003. Rhea 18888; KEGG R05692; MetaNetX MNXR100108.
- GDP + H+ + D-Mannose 1-phosphate => GDP-alpha-D-mannose(2-) + phosphate in the cytosol. Mannose-1-Phosphate Guanylyltransferase (GDP) (EC 2.7.7.22), encoded by g.240320.CDS.2940 or g.240320.CDS.2940. Rhea 12908; KEGG R00883; MetaNetX MNXR101376.
- H2O + mannotriose (beta-1,4) <=> D-Galactose + Melibiose in the cytosol. Alpha-galactosidase (EC 3.2.1.22), encoded by g.240320.CDS.2433 or g.240320.CDS.2018 or g.240320.CDS.3002 or g.240320.CDS.53 or g.240320.CDS.3258 or g.240320.CDS.2369 or g.240320.CDS.4573 or g.240320.CDS.3446 or g.240320.CDS.1802. MetaNetX MNXR79744.
- L-Rhamnose <=> L-Rhamnulose in the cytosol. L-rhamnose isomerase (EC 5.3.1.14), encoded by g.240320.CDS.1250 or g.240320.CDS.1250. MetaNetX MNXR4630.
- ATP + L-Rhamnulose => ADP + H+ + L-Rhamnulose 1-phosphate in the cytosol. rhamnulokinase (EC 2.7.1.5), encoded by g.240320.CDS.499 or g.240320.CDS.1354. MetaNetX MNXR4631.
- NAD+ + D-glucitol => D-Fructose + H+ + NADH in the cytosol. D-Sorbitol Dehydrogenase (D-Fructose Producing) (EC 1.1.1.14, 1.1.1.15), encoded by g.240320.CDS.137 or g.240320.CDS.4152. KEGG R00875; MetaNetX MNXR104283.
- D-glucose <=> D-Fructose in the cytosol. xylose isomerase (EC 5.3.1.5), encoded by g.240320.CDS.3615 or g.240320.CDS.5346. MetaNetX MNXR93649.
- NADPH + L-Sorbose 1-phosphate <=> NADP+ + D-Sorbitol 6-phosphate in the cytosol. L-sorbose 1-phosphate reductase (EC 1.1.1.-), encoded by g.240320.CDS.4071. MetaNetX MNXR59462.

Genes: g.240320.CDS.4623, g.240320.CDS.4605, g.240320.CDS.4204, g.240320.CDS.874, g.240320.CDS.816, g.240320.CDS.927, g.240320.CDS.4459, g.240320.CDS.3003, g.240320.CDS.3036, g.240320.CDS.525, g.240320.CDS.4507, g.240320.CDS.2940, g.240320.CDS.3761, g.240320.CDS.454, g.240320.CDS.4530, g.240320.CDS.2790, g.240320.CDS.2433, g.240320.CDS.2018, g.240320.CDS.3002, g.240320.CDS.53, g.240320.CDS.3258, g.240320.CDS.2369, g.240320.CDS.4573, g.240320.CDS.3446, g.240320.CDS.1802, g.240320.CDS.1299, g.240320.CDS.1250, g.240320.CDS.499, g.240320.CDS.1354, g.240320.CDS.1181, g.240320.CDS.137, g.240320.CDS.4152, g.240320.CDS.4071, g.240320.CDS.4451, g.240320.CDS.1249, g.240320.CDS.1675, g.240320.CDS.3615, g.240320.CDS.5346

Subsystem: Fructose and mannose metabolism